Ubiquinone and other terpenoid-quinone biosynthesis - Arachis hypogaea (peanut)
KEGG pathway ahf00130
Organism: Arachis hypogaea (peanut) (Eukaryotes > Plants > Eudicots > Pea family)
Derived from the reference map by orthology, which does not show that the pathway is active here.
Class: Metabolism > Metabolism of cofactors and vitamins

Ubiquinone (UQ), also called coenzyme Q, and plastoquinone (PQ) are electron carriers in oxidative phosphorylation and photosynthesis, respectively. The quinoid nucleus of ubiquinone is derived from the shikimate pathway; 4-hydroxybenzoate is directly formed from chorismate in bacteria, while it can be formed from either chorismate or tyrosine in yeast. The following biosynthesis of terpenoid moiety involves reactions of prenylation, decarboxylation, and three hydroxylations alternating with three methylations. The order of these reactions are somewhat different between bacteria and yeast. Phylloquinone (vitamin K1), menaquinone (vitamin K2), and tocopherol (vitamin E) are fat-soluble vitamins. Phylloquinone is a compound present in all photosynthetic plants serving as a cofactor for photosystem I-mediated electron transport. Menaquinone is an obligatory component of the electron-transfer pathway in bacteria.

## Tocopherol/tocotorienol biosynthesis, homogentisate + phytyl/geranylgeranyl-PP => tocopherol/tocotorienol (module M00112, complete in this genome)
(1) Phytyl diphosphate + Homogentisate => 2-Methyl-6-phytylquinol. Phytyl diphosphate + Homogentisate <=> 2-Methyl-6-phytylquinol + Diphosphate + CO2 (R07500, EC 2.5.1.115). Catalysed by homogentisate phytyltransferase / homogentisate geranylgeranyltransferase: 112697918, 112705387, 112707566, 112707567, 112707569, 112707570, 112707571, 112707661, 112710990, 112720242, 112720245, 112720246, 112723572, 112769080, 112770351, 112770354, 112771257, 112771258, 112771259, 112772563, 112773029, 112773196, 112773269, 112790139, 112790167, 112790178, 114924330, 114924763.
(2) 2-Methyl-6-phytylquinol => 2,3-Dimethyl-5-phytylquinol. 2-Methyl-6-phytylquinol + S-Adenosyl-L-methionine <=> 2,3-Dimethyl-5-phytylquinol + S-Adenosyl-L-homocysteine (R07501, EC 2.1.1.295). Catalysed by MPBQ/MSBQ methyltransferase: 112726944, 112737364.
(3) 2,3-Dimethyl-5-phytylquinol <=> gamma-Tocopherol (R07502, EC 5.5.1.24). Catalysed by tocopherol cyclase: 112716148, 112784216.
(4) gamma-Tocopherol => alpha-Tocopherol. S-Adenosyl-L-methionine + gamma-Tocopherol <=> S-Adenosyl-L-homocysteine + alpha-Tocopherol (R07236, EC 2.1.1.95). Catalysed by tocopherol O-methyltransferase: 112749831, 112749832, 112801308, 140172915.
(5) From the product of step 1: 2-Methyl-6-phytylquinol <=> delta-Tocopherol (R07503, EC 5.5.1.24). Catalysed by tocopherol cyclase: 112716148, 112784216.
(6) delta-Tocopherol => beta-Tocopherol. delta-Tocopherol + S-Adenosyl-L-methionine <=> beta-Tocopherol + S-Adenosyl-L-homocysteine (R07504, EC 2.1.1.95). Catalysed by tocopherol O-methyltransferase: 112749831, 112749832, 112801308, 140172915.
(7) From the substrate of step 1: Geranylgeranyl diphosphate + Homogentisate => 6-Geranylgeranyl-2-methylbenzene-1,4-diol. Geranylgeranyl diphosphate + Homogentisate <=> Diphosphate + 6-Geranylgeranyl-2-methylbenzene-1,4-diol + CO2 (R10708, EC 2.5.1.116). Catalysed by homogentisate phytyltransferase / homogentisate geranylgeranyltransferase: 112697918, 112705387, 112707566, 112707567, 112707569, 112707570, 112707571, 112707661, 112710990, 112720242, 112720245, 112720246, 112723572, 112769080, 112770351, 112770354, 112771257, 112771258, 112771259, 112772563, 112773029, 112773196, 112773269, 112790139, 112790167, 112790178, 114924330, 114924763.
(8) 6-Geranylgeranyl-2-methylbenzene-1,4-diol => 6-Geranylgeranyl-2,3-dimethylbenzene-1,4-diol. S-Adenosyl-L-methionine + 6-Geranylgeranyl-2-methylbenzene-1,4-diol <=> S-Adenosyl-L-homocysteine + 6-Geranylgeranyl-2,3-dimethylbenzene-1,4-diol (R10710, EC 2.1.1.295). Catalysed by MPBQ/MSBQ methyltransferase: 112726944, 112737364.
(9) 6-Geranylgeranyl-2,3-dimethylbenzene-1,4-diol => gamma-Tocotrienol. gamma-Tocotrienol <=> 6-Geranylgeranyl-2,3-dimethylbenzene-1,4-diol (R10624, EC 5.5.1.24). Catalysed by tocopherol cyclase: 112716148, 112784216.
(10) gamma-Tocotrienol => alpha-Tocotrienol. S-Adenosyl-L-methionine + gamma-Tocotrienol <=> S-Adenosyl-L-homocysteine + alpha-Tocotrienol (R10491, EC 2.1.1.95). Catalysed by tocopherol O-methyltransferase: 112749831, 112749832, 112801308, 140172915.
(11) From the product of step 7: 6-Geranylgeranyl-2-methylbenzene-1,4-diol => delta-Tocotrienol. delta-Tocotrienol <=> 6-Geranylgeranyl-2-methylbenzene-1,4-diol (R10623, EC 5.5.1.24). Catalysed by tocopherol cyclase: 112716148, 112784216.
(12) delta-Tocotrienol => beta-Tocotrienol. S-Adenosyl-L-methionine + delta-Tocotrienol <=> S-Adenosyl-L-homocysteine + beta-Tocotrienol (R10492, EC 2.1.1.95). Catalysed by tocopherol O-methyltransferase: 112749831, 112749832, 112801308, 140172915.

## Phylloquinone biosynthesis, chorismate (+ phytyl-PP) => phylloquinol (module M00932, complete in this genome)
(1) Chorismate <=> Isochorismate (R01717, EC 5.4.4.2). Catalysed by menaquinone-specific isochorismate synthase: 112727780, 112743575, 112748163, 112796953; isochorismate synthase / 2-succinyl-5-enolpyruvyl-6-hydroxy-3-cyclohexene-1-carboxylate synthase / 2-succinyl-6-hydroxy-2,4-cyclohexadiene-1-carboxylate synthase / o-succinylbenzoate synthase: 112719735, 112795954.
(2) Isochorismate => 2-Succinyl-5-enolpyruvyl-6-hydroxy-3-cyclohexene-1-carboxylate. Isochorismate + 2-Oxoglutarate <=> 2-Succinyl-5-enolpyruvyl-6-hydroxy-3-cyclohexene-1-carboxylate + CO2 (R08165, EC 2.2.1.9). Catalysed by isochorismate synthase / 2-succinyl-5-enolpyruvyl-6-hydroxy-3-cyclohexene-1-carboxylate synthase / 2-succinyl-6-hydroxy-2,4-cyclohexadiene-1-carboxylate synthase / o-succinylbenzoate synthase: 112719735, 112795954.
(3) 2-Succinyl-5-enolpyruvyl-6-hydroxy-3-cyclohexene-1-carboxylate => (1R,6R)-6-Hydroxy-2-succinylcyclohexa-2,4-diene-1-carboxylate. 2-Succinyl-5-enolpyruvyl-6-hydroxy-3-cyclohexene-1-carboxylate <=> (1R,6R)-6-Hydroxy-2-succinylcyclohexa-2,4-diene-1-carboxylate + Pyruvate (R08166, EC 4.2.99.20). Catalysed by isochorismate synthase / 2-succinyl-5-enolpyruvyl-6-hydroxy-3-cyclohexene-1-carboxylate synthase / 2-succinyl-6-hydroxy-2,4-cyclohexadiene-1-carboxylate synthase / o-succinylbenzoate synthase: 112719735, 112795954.
(4) (1R,6R)-6-Hydroxy-2-succinylcyclohexa-2,4-diene-1-carboxylate => 2-Succinylbenzoate. 2-Succinylbenzoate + H2O <=> (1R,6R)-6-Hydroxy-2-succinylcyclohexa-2,4-diene-1-carboxylate (R04031, EC 4.2.1.113). Catalysed by isochorismate synthase / 2-succinyl-5-enolpyruvyl-6-hydroxy-3-cyclohexene-1-carboxylate synthase / 2-succinyl-6-hydroxy-2,4-cyclohexadiene-1-carboxylate synthase / o-succinylbenzoate synthase: 112719735, 112795954.
(5) 2-Succinylbenzoate => 2-Succinylbenzoyl-CoA. ATP + 2-Succinylbenzoate + CoA <=> AMP + Diphosphate + 2-Succinylbenzoyl-CoA (R04030, EC 6.2.1.26). Catalysed by o-succinylbenzoate---CoA ligase: 112741466, 112796172.
(6) 2-Succinylbenzoyl-CoA <=> 1,4-Dihydroxy-2-naphthoyl-CoA. 2-Succinylbenzoyl-CoA <=> 1,4-Dihydroxy-2-naphthoyl-CoA + H2O (R07263, EC 4.1.3.36). Catalysed by naphthoate synthase: 112723928, 112723936, 112733898, 112746950, 112784500, 112791785, 114927663.
(7) 1,4-Dihydroxy-2-naphthoyl-CoA => 1,4-Dihydroxy-2-naphthoate. 1,4-Dihydroxy-2-naphthoyl-CoA + H2O <=> 1,4-Dihydroxy-2-naphthoate + CoA (R07262, EC 3.1.2.28). Catalysed by 1,4-dihydroxy-2-naphthoyl-CoA hydrolase: 112738410, 112790631, 112797804.
(8) 1,4-Dihydroxy-2-naphthoate => 2-Carboxy-1,4-naphthoquinone. Reaction R12254. No gene is listed for this step.
(9) 2-Carboxy-1,4-naphthoquinone + Phytyl diphosphate => 2-Phytyl-1,4-naphthoquinone. Phytyl diphosphate + 2-Carboxy-1,4-naphthoquinone <=> 2-Phytyl-1,4-naphthoquinone + Diphosphate + CO2 (R12255, EC 2.5.1.130). Catalysed by 2-carboxy-1,4-naphthoquinone phytyltransferase: 112734405, 112792223.
(10) 2-Phytyl-1,4-naphthoquinone => Demethylphylloquinol. 2-Phytyl-1,4-naphthoquinone + NADPH + H+ <=> Demethylphylloquinol + NADP+ (R11061, EC 1.6.5.12). Catalysed by demethylphylloquinone reductase: 112733033, 112791068.
(11) Demethylphylloquinol => Phylloquinol. Demethylphylloquinol + S-Adenosyl-L-methionine <=> Phylloquinol + S-Adenosyl-L-homocysteine (R04994, EC 2.1.1.329). Catalysed by demethylphylloquinol methyltransferase: 112749985, 112801120, 112801152.

## Plastoquinone biosynthesis, homogentisate + solanesyl-PP => plastoquinol (module M00933, complete in this genome)
(1) Homogentisate + all-trans-Nonaprenyl diphosphate => 2-Methyl-6-solanyl-1,4-benzoquinol. Homogentisate + all-trans-Nonaprenyl diphosphate <=> 2-Methyl-6-solanyl-1,4-benzoquinol + Diphosphate + CO2 (R08782, EC 2.5.1.117). Catalysed by homogentisate solanesyltransferase: 112740928, 112749774, 112749775, 112801368.
(2) 2-Methyl-6-solanyl-1,4-benzoquinol => Plastoquinol-9. S-Adenosyl-L-methionine + 2-Methyl-6-solanyl-1,4-benzoquinol <=> S-Adenosyl-L-homocysteine + Plastoquinol-9 (R10709, EC 2.1.1.295). Catalysed by MPBQ/MSBQ methyltransferase: 112726944, 112737364.

## Ubiquinone biosynthesis, eukaryotes, 4-hydroxybenzoate + polyprenyl-PP => ubiquinone (module M00128, partly present)
(1) 4-Hydroxybenzoate + all-trans-Polyprenyl diphosphate => 4-Hydroxy-3-polyprenylbenzoate. all-trans-Polyprenyl diphosphate + 4-Hydroxybenzoate <=> 4-Hydroxy-3-polyprenylbenzoate + Diphosphate (R05000, EC 2.5.1.39). Catalysed by 4-hydroxybenzoate polyprenyltransferase: 112716100, 112743880, 112784849, 112797252.
(2) 4-Hydroxy-3-polyprenylbenzoate => 3,4-Dihydroxy-5-polyprenylbenzoate. 4-Hydroxy-3-polyprenylbenzoate + 2 Reduced [2Fe-2S] ferredoxin + Oxygen + 2 H+ <=> 3,4-Dihydroxy-5-polyprenylbenzoate + 2 Oxidized [2Fe-2S] ferredoxin + H2O (R08770, EC 1.14.15.45). Catalysed by 4-hydroxy-3-polyprenylbenzoate 5-hydroxylase / 2-methoxy-6-polyprenylphenol 4-hydroxylase: 112743551, 112743803, 112796932, 112797148.
(3) 3,4-Dihydroxy-5-polyprenylbenzoate => 3-Methoxy-4-hydroxy-5-polyprenylbenzoate. 3,4-Dihydroxy-5-polyprenylbenzoate + S-Adenosyl-L-methionine <=> 3-Methoxy-4-hydroxy-5-polyprenylbenzoate + S-Adenosyl-L-homocysteine (R08771, EC 2.1.1.114). Catalysed by polyprenyldihydroxybenzoate methyltransferase / 3-demethylubiquinol 3-O-methyltransferase: 112702018, 112765076.
(4) 3-Methoxy-4-hydroxy-5-polyprenylbenzoate => 2-Polyprenyl-6-methoxyphenol. 3-Methoxy-4-hydroxy-5-polyprenylbenzoate <=> 2-Polyprenyl-6-methoxyphenol + CO2 (R08772, EC 4.1.1.130). Catalysed by 4-hydroxy-3-methoxy-5-polyprenylbenzoate decarboxylase: 112715201, 112782430.
(5) 2-Polyprenyl-6-methoxyphenol => 2-Methoxy-6-all-trans-polyprenyl-1,4-benzoquinol. 2-Polyprenyl-6-methoxyphenol + 2 Reduced [2Fe-2S] ferredoxin + Oxygen + 2 H+ <=> 2-Methoxy-6-all-trans-polyprenyl-1,4-benzoquinol + 2 Oxidized [2Fe-2S] ferredoxin + H2O (R13426, EC 1.14.15.46). Catalysed by 4-hydroxy-3-polyprenylbenzoate 5-hydroxylase / 2-methoxy-6-polyprenylphenol 4-hydroxylase: 112743551, 112743803, 112796932, 112797148.
(6) 2-Methoxy-6-all-trans-polyprenyl-1,4-benzoquinol => 5-Methoxy-2-methyl-3-(all-trans-polyprenyl)benzene-1,4-diol. S-Adenosyl-L-methionine + 2-Methoxy-6-all-trans-polyprenyl-1,4-benzoquinol <=> S-Adenosyl-L-homocysteine + 5-Methoxy-2-methyl-3-(all-trans-polyprenyl)benzene-1,4-diol (R09737, EC 2.1.1.201). Catalysed by 2-methoxy-6-polyprenyl-1,4-benzoquinol methylase: 112709777, 112775930.
(7) 5-Methoxy-2-methyl-3-(all-trans-polyprenyl)benzene-1,4-diol <=> 2-Polyprenyl-3-methyl-6-methoxy-1,4-benzoquinone. Reaction R13456. No gene is listed for this step.
(8) 2-Polyprenyl-3-methyl-6-methoxy-1,4-benzoquinone => 2-Polyprenyl-3-methyl-5-hydroxy-6-methoxy-1,4-benzoquinone. Reaction R13408. No gene is listed for this step.
(9) 2-Polyprenyl-3-methyl-5-hydroxy-6-methoxy-1,4-benzoquinone <=> Ubiquinone. 2-Polyprenyl-3-methyl-5-hydroxy-6-methoxy-1,4-benzoquinone + S-Adenosyl-L-methionine <=> Ubiquinone + S-Adenosyl-L-homocysteine (R08781, EC 2.1.1.64). Catalysed by polyprenyldihydroxybenzoate methyltransferase / 3-demethylubiquinol 3-O-methyltransferase: 112702018, 112765076.

## Further reactions
* Phylloquinone => Phylloquinol. Phylloquinone + NADH + H+ <=> Phylloquinol + NAD+ (R03816, EC 1.6.5.2). Catalysed by NAD(P)H dehydrogenase (quinone): 112702876, 112707291, 112707834, 112714713, 112728644, 112733208, 112736854, 112737849, 112737851, 112746976, 112749030, 112765482, 112769053, 112769981, 112771618, 112786713, 112788946, 112789978, 112789979, 112791362, 112800668, 112803363.
* Menaquinone => Menaquinol. Menaquinone + H+ + NADH <=> Menaquinol + NAD+ (R02964, EC 1.6.5.2). Catalysed by NAD(P)H dehydrogenase (quinone): 112702876, 112707291, 112707834, 112714713, 112728644, 112733208, 112736854, 112737849, 112737851, 112746976, 112749030, 112765482, 112769053, 112769981, 112771618, 112786713, 112788946, 112789978, 112789979, 112791362, 112800668, 112803363.
* L-Tyrosine => 3-(4-Hydroxyphenyl)pyruvate. L-Tyrosine + 2-Oxoglutarate <=> 3-(4-Hydroxyphenyl)pyruvate + L-Glutamate (R00734, EC 2.6.1.5). Catalysed by tyrosine aminotransferase: 112707148, 112707762, 112737703, 112737991, 112771508, 112772365, 112789831, 112790135.
* 3-(4-Hydroxyphenyl)pyruvate => Homogentisate. 3-(4-Hydroxyphenyl)pyruvate + Oxygen <=> Homogentisate + CO2 (R02521, EC 1.13.11.27). Catalysed by 4-hydroxyphenylpyruvate dioxygenase: 112702058, 112764180.
* 4-Coumarate => p-Coumaroyl-CoA. ATP + 4-Coumarate + CoA <=> AMP + Diphosphate + p-Coumaroyl-CoA (R01616, EC 6.2.1.12). Catalysed by 4-coumarate--CoA ligase: 112698272, 112698284, 112706825, 112708172, 112716768, 112720134, 112723541, 112723543, 112736452, 112737229, 112737230, 112737232, 112740804, 112747479, 112749801, 112771440, 112771695, 112783076, 112785525, 112791069, 112795528, 112800084, 112801342.
* 2-Hexaprenyl-3-methyl-5-hydroxy-6-methoxy-1,4-benzoquinone => Ubiquinone. 2-Hexaprenyl-3-methyl-5-hydroxy-6-methoxy-1,4-benzoquinone + S-Adenosyl-L-methionine <=> Ubiquinone-6 + S-Adenosyl-L-homocysteine (R02175, EC 2.1.1.64). Catalysed by polyprenyldihydroxybenzoate methyltransferase / 3-demethylubiquinol 3-O-methyltransferase: 112702018, 112765076.
* trans-Cinnamate => 4-Coumarate. trans-Cinnamate + [Reduced NADPH---hemoprotein reductase] + Oxygen <=> 4-Coumarate + [Oxidized NADPH---hemoprotein reductase] + H2O (R02253, EC 1.14.14.91). Catalysed by trans-cinnamate 4-monooxygenase: 112712108, 112719871, 112764966, 112777310, 112794230.
* S-Adenosyl-L-methionine + 3-Demethylubiquinone-9 <=> S-Adenosyl-L-homocysteine + Ubiquinone-9 (R07235, EC 2.1.1.64). Catalysed by polyprenyldihydroxybenzoate methyltransferase / 3-demethylubiquinol 3-O-methyltransferase: 112702018, 112765076.
* 2-Polyprenyl-6-methoxyphenol + Oxygen <=> 2-Polyprenyl-6-methoxy-1,4-benzoquinone + H2O (R08773, EC 1.14.13.-). Catalysed by 4-hydroxy-3-polyprenylbenzoate 5-hydroxylase / 2-methoxy-6-polyprenylphenol 4-hydroxylase: 112743551, 112743803, 112796932, 112797148.
* 2-Polyprenyl-6-methoxy-1,4-benzoquinone + S-Adenosyl-L-methionine <=> 2-Polyprenyl-3-methyl-6-methoxy-1,4-benzoquinone + S-Adenosyl-L-homocysteine (R08774). Catalysed by 2-methoxy-6-polyprenyl-1,4-benzoquinol methylase: 112709777, 112775930.

## Modules complete in this genome
* Tocopherol/tocotorienol biosynthesis, homogentisate + phytyl/geranylgeranyl-PP => tocopherol/tocotorienol (M00112)
* Phylloquinone biosynthesis, chorismate (+ phytyl-PP) => phylloquinol (M00932)
* Plastoquinone biosynthesis, homogentisate + solanesyl-PP => plastoquinol (M00933)
